Glycine biosynthesis in Aestuariirhabdus litorea

Class: Amino-acid biosynthesis. Proteins placed by automatic annotation (unreviewed entries).

Sub-pathway: glycine from L-serine
Step 1 of 1: glycine hydroxymethyltransferase (EC 2.1.2.1). Genes: glyA (D0544_00270, A0A3P3VLH8)
  (6R)-5,10-methylene-5,6,7,8-tetrahydrofolate + glycine + H2O = (6S)-5,6,7,8-tetrahydrofolate + L-serine [RHEA:15481]
